D-alanine biosynthesis in Mitsuokella jalaludinii

Class: Amino-acid biosynthesis. Proteins placed by automatic annotation (unreviewed entries).

Sub-pathway: D-alanine from L-alanine
Step 1 of 1: alanine racemase (EC 5.1.1.1). Genes: alr (ERS852385_02030, A0A174BYL3)
  L-alanine = D-alanine [RHEA:20249]
